A KEGG organism pathway
Organism: Thermoflavifilum sp. (Prokaryotes > Bacteria > Bacteroidota > Thermoflavifilum)
Derived from the reference map by orthology, which does not show that the pathway is active here.

Reactions
* Oxaloacetate + Propanoyl-CoA <=> 2-Methylcitrate. 2-Methylcitrate + CoA <=> Propanoyl-CoA + Oxaloacetate + H2O (R00931, EC 2.3.3.5). Catalysed by 2-methylcitrate synthase: prpC (IMW88_08180).
* 2-Methylcitrate => (Z)-But-2-ene-1,2,3-tricarboxylate. 2-Methylcitrate <=> (Z)-But-2-ene-1,2,3-tricarboxylate + H2O (R04424, EC 4.2.1.79). Catalysed by 2-methylcitrate dehydratase: IMW88_08480.
* (2S,3R)-3-Hydroxybutane-1,2,3-tricarboxylate <=> Succinate. (2S,3R)-3-Hydroxybutane-1,2,3-tricarboxylate <=> Pyruvate + Succinate (R00409, EC 4.1.3.30). Catalysed by methylisocitrate lyase: prpB (IMW88_08185).
* Propanoyl-CoA <=> Propionyladenylate. Propionyladenylate + CoA <=> AMP + Propanoyl-CoA (R00926, EC 6.2.1.1). Catalysed by acetyl-CoA synthetase: acs (IMW88_02675).
* Propionyladenylate <=> Propanoate. ATP + Propanoate <=> Diphosphate + Propionyladenylate (R01354, EC 6.2.1.1). Catalysed by acetyl-CoA synthetase: acs.
* Thiamin diphosphate + 2-Oxobutanoate => 2-(alpha-Hydroxypropyl)thiamine diphosphate. 2-Oxobutanoate + Thiamin diphosphate <=> 2-(alpha-Hydroxypropyl)thiamine diphosphate + CO2 (R10996, EC 1.2.4.4). Catalysed by 2-oxoisovalerate dehydrogenase E1 component: IMW88_04505.
* 2-(alpha-Hydroxypropyl)thiamine diphosphate + Enzyme N6-(lipoyl)lysine <=> Enzyme N6-(S-propyldihydrolipoyl)lysine + Thiamin diphosphate (R10997, EC 1.2.4.4). Catalysed by 2-oxoisovalerate dehydrogenase E1 component: IMW88_04505.
* Enzyme N6-(dihydrolipoyl)lysine => Enzyme N6-(lipoyl)lysine. Enzyme N6-(dihydrolipoyl)lysine + NAD+ <=> Enzyme N6-(lipoyl)lysine + NADH + H+ (R07618, EC 1.8.1.4). Catalysed by dihydrolipoyl dehydrogenase: lpdA (IMW88_11090).
* Acetyl-CoA => Malonyl-CoA. ATP + Acetyl-CoA + HCO3- <=> ADP + Orthophosphate + Malonyl-CoA (R00742, EC 6.4.1.2). Catalysed by acetyl-CoA carboxylase, biotin carboxylase subunit: accC (IMW88_11210); acetyl-CoA carboxylase carboxyl transferase subunit alpha: IMW88_00600; acetyl-CoA carboxylase carboxyl transferase subunit beta: IMW88_00225; acetyl-CoA carboxylase biotin carboxyl carrier protein: accB (IMW88_11215).
* Succinate <=> Succinyl-CoA. ATP + Succinate + CoA <=> ADP + Orthophosphate + Succinyl-CoA (R00405, EC 6.2.1.5). Catalysed by succinyl-CoA synthetase alpha subunit: sucD (IMW88_05795); succinyl-CoA synthetase beta subunit: sucC (IMW88_09385).
* Glycerone phosphate => Methylglyoxal. Glycerone phosphate <=> Methylglyoxal + Orthophosphate (R01016, EC 4.2.3.3). Catalysed by methylglyoxal synthase: IMW88_05865.

The pathway described above: Propanoate metabolism - Thermoflavifilum sp.
KEGG pathway theo00640
Class: Metabolism > Carbohydrate metabolism

Modules complete in this genome
* Methylcitrate cycle (M00982)
